A KEGG organism pathway
Organism: Fluviispira sanaruensis (Prokaryotes > Bacteria > Bdellovibrionota > Fluviispira)
The steps and any description are KEGG's general ones. This genome's genes are matched to them by orthology.

[Reaction sequence 1]
1) D-Fructose 6-phosphate => D-Glucosamine 6-phosphate. L-Glutamine + D-Fructose 6-phosphate <=> L-Glutamate + D-Glucosamine 6-phosphate (R00768, EC 2.6.1.16). Catalysed by glutamine---fructose-6-phosphate transaminase (isomerizing): JCM31447_00420, JCM31447_09210.
2) D-Glucosamine 6-phosphate <=> alpha-D-Glucosamine 1-phosphate. alpha-D-Glucosamine 1-phosphate <=> D-Glucosamine 6-phosphate (R02060, EC 5.4.2.10). Catalysed by phosphoglucosamine mutase: JCM31447_07640.
3) alpha-D-Glucosamine 1-phosphate => N-Acetyl-alpha-D-glucosamine 1-phosphate. Acetyl-CoA + alpha-D-Glucosamine 1-phosphate <=> CoA + N-Acetyl-alpha-D-glucosamine 1-phosphate (R05332, EC 2.3.1.157). Catalysed by glucosamine-1-phosphate N-acetyltransferase: JCM31447_08130.
4) N-Acetyl-alpha-D-glucosamine 1-phosphate => UDP-N-acetyl-alpha-D-glucosamine. UTP + N-Acetyl-alpha-D-glucosamine 1-phosphate <=> Diphosphate + UDP-N-acetyl-alpha-D-glucosamine (R00416, EC 2.7.7.23). Catalysed by UDP-N-acetylglucosamine pyrophosphorylase: JCM31447_00410.

[Reaction sequence 2]
1) D-Fructose 6-phosphate => D-Glucosamine 6-phosphate. Reaction R00768 (JCM31447_00420, JCM31447_09210), as in step 1 of reaction sequence 1.
2) D-Glucosamine 6-phosphate <=> alpha-D-Glucosamine 1-phosphate. Reaction R02060 (JCM31447_07640), as in step 2 of reaction sequence 1.
3) alpha-D-Glucosamine 1-phosphate => N-Acetyl-alpha-D-glucosamine 1-phosphate. Reaction R05332 (JCM31447_08130), as in step 3 of reaction sequence 1.
4) N-Acetyl-alpha-D-glucosamine 1-phosphate => UDP-N-acetyl-alpha-D-glucosamine. Reaction R00416 (JCM31447_00410), as in step 4 of reaction sequence 1.
5) UDP-N-acetyl-alpha-D-glucosamine => UDP-N-acetyl-3-(1-carboxyvinyl)-D-glucosamine. Phosphoenolpyruvate + UDP-N-acetyl-alpha-D-glucosamine <=> UDP-N-acetyl-3-(1-carboxyvinyl)-D-glucosamine + Orthophosphate (R00660, EC 2.5.1.7). Catalysed by UDP-N-acetylglucosamine 1-carboxyvinyltransferase: murA (JCM31447_03830).
6) UDP-N-acetyl-3-(1-carboxyvinyl)-D-glucosamine => UDP-N-acetylmuramate. UDP-N-acetylmuramate + NAD+ <=> UDP-N-acetyl-3-(1-carboxyvinyl)-D-glucosamine + NADH + H+ (R03191, EC 1.3.1.98). Catalysed by UDP-N-acetylmuramate dehydrogenase: JCM31447_08490. Alternatively: UDP-N-acetylmuramate + NADP+ <=> UDP-N-acetyl-3-(1-carboxyvinyl)-D-glucosamine + NADPH + H+ (R03192, EC 1.3.1.98). Catalysed by UDP-N-acetylmuramate dehydrogenase: JCM31447_08490.

[Reaction sequence 3 (genes listed for only part of it)]
1) UDP-glucose => UDP-glucuronate. UDP-glucose + H2O + 2 NAD+ <=> UDP-glucuronate + 2 NADH + 2 H+ (R00286, EC 1.1.1.22). Catalysed by UDPglucose 6-dehydrogenase: JCM31447_25030.
2) UDP-glucuronate => UDP-D-xylose. UDP-glucuronate <=> UDP-D-xylose + CO2 (R01384, EC 4.1.1.35). Catalysed by UDP-glucuronate decarboxylase: JCM31447_25040.
3) UDP-D-xylose <=> UDP-L-arabinose. Reaction R01473. No gene is listed for this step.

[Reaction sequence 4 (genes listed for only part of it)]
1) D-Fructose 6-phosphate <=> D-Mannose 6-phosphate. D-Mannose 6-phosphate <=> D-Fructose 6-phosphate (R00772, EC 5.3.1.8). Catalysed by mannose-6-phosphate isomerase: JCM31447_05920.
2) D-Mannose 6-phosphate <=> D-Mannose 1-phosphate. Reaction R01818. No gene is listed for this step.
3) D-Mannose 1-phosphate <=> GDP-mannose. GTP + D-Mannose 1-phosphate <=> Diphosphate + GDP-mannose (R00885, EC 2.7.7.13). Catalysed by mannose-1-phosphate guanylyltransferase: manC (JCM31447_19920).

[Further reactions]
N-Acetylmuramate => N-Acetylmuramic acid alpha-1-phosphate. N-Acetylmuramate + ATP <=> N-Acetylmuramic acid alpha-1-phosphate + ADP (R11024, EC 2.7.1.221). Catalysed by N-acetylmuramate 1-kinase: JCM31447_00760.
alpha-D-Glucose 6-phosphate <=> D-Glucose 1-phosphate. D-Glucose 1-phosphate <=> alpha-D-Glucose 6-phosphate (R00959, EC 5.4.2.2). Catalysed by phosphoglucomutase: JCM31447_22780.
UDP-glucose <=> UDP-alpha-D-galactose (R00291, EC 5.1.3.2). Catalysed by UDP-glucose 4-epimerase: JCM31447_21030, JCM31447_29200.
N-Acetyl-D-glucosamine 6-phosphate => D-Glucosamine 6-phosphate. N-Acetyl-D-glucosamine 6-phosphate + H2O <=> D-Glucosamine 6-phosphate + Acetate (R02059, EC 3.5.1.25). Catalysed by N-acetylglucosamine-6-phosphate deacetylase: JCM31447_09610.
N-Acetyl-D-glucosamine => N-Acetyl-alpha-D-glucosamine 1-phosphate. N-Acetyl-D-glucosamine + ATP <=> N-Acetyl-alpha-D-glucosamine 1-phosphate + ADP (R08968, EC 2.7.1.162, 2.7.1.-). Catalysed by N-acetylmuramate 1-kinase: JCM31447_00760.
D-Glucosamine => D-Glucosamine 6-phosphate. ATP + D-Glucosamine <=> ADP + D-Glucosamine 6-phosphate (R01961, EC 2.7.1.8). Catalysed by glucosamine kinase: JCM31447_318100.
Chitobiose => N-Acetyl-D-glucosamine. Chitobiose + H2O <=> 2 N-Acetyl-D-glucosamine (R00022, EC 3.2.1.52). Catalysed by beta-N-acetylhexosaminidase: JCM31447_17250; hexosaminidase: JCM31447_28610.
N-Acetylmuramic acid 6-phosphate <=> N-Acetyl-D-glucosamine 6-phosphate. (R)-Lactate + N-Acetyl-D-glucosamine 6-phosphate <=> N-Acetylmuramic acid 6-phosphate + H2O (R08555, EC 4.2.1.126). Catalysed by N-acetylmuramic acid 6-phosphate etherase: JCM31447_07480.
alpha-D-Glucose 6-phosphate <=> beta-D-Fructose 6-phosphate (R02740, EC 5.3.1.9). Catalysed by glucose-6-phosphate isomerase: JCM31447_12640.
alpha-D-Glucose 6-phosphate <=> D-Fructose 6-phosphate (R13199, EC 5.3.1.9). Catalysed by glucose-6-phosphate isomerase: JCM31447_12640.
D-Glucose 1-phosphate <=> CDP-glucose. CTP + D-Glucose 1-phosphate <=> Diphosphate + CDP-glucose (R00956, EC 2.7.7.33). Catalysed by glucose-1-phosphate cytidylyltransferase: rfbF (JCM31447_25180).
D-Glucose 1-phosphate => dTDP-glucose. dTTP + D-Glucose 1-phosphate <=> Diphosphate + dTDP-glucose (R02328, EC 2.7.7.24). Catalysed by glucose-1-phosphate thymidylyltransferase: JCM31447_22310.
D-Fructose => D-Fructose 6-phosphate. ATP + D-Fructose <=> ADP + D-Fructose 6-phosphate (R00760, EC 2.7.1.4). Catalysed by fructokinase: JCM31447_19390.

The pathway described above: Amino sugar and nucleotide sugar metabolism - Fluviispira sanaruensis
KEGG pathway sbf00520
Class: Metabolism > Glycan biosynthesis and metabolism

[Modules complete in this genome]
UDP-GlcNAc biosynthesis, prokaryotes, Fru-6P => UDP-GlcNAc (M00909)
